Organism: Caminibacter mediatlanticus TB-2, genome GCF_005843985.1 (Campylobacterota); 6 of 12 orthologous groups of one pathway present.

- MenH, 2-succinyl-6-hydroxy-2,4-cyclohexadiene-1-carboxylate synthase (COG0596; EC 4.2.99.20): FE773_RS05515 (WP_138323390.1, 241 aa)
- MenE/FadK, O-succinylbenzoic acid-CoA ligase (COG0318; EC 6.2.1.26): FE773_RS08180 (WP_007473537.1, 519 aa)
- FadM, 1,4-dihydroxy-2-naphthoyl-CoA hydrolase (COG0824; EC 3.1.2.28): FE773_RS07605 (WP_007473312.1, 133 aa), FE773_RS08795 (WP_138323847.1, 122 aa)
- MqnA, Chorismate dehydratase (COG1427; EC 4.2.1.151): FE773_RS00480 (WP_138322719.1, 203 aa)
- MtnN, Futalosine hydrolase (COG0775; EC 3.2.2.26): FE773_RS01225 (WP_138322828.1, 177 aa), FE773_RS04290 (WP_138323213.1, 230 aa), FE773_RS07885 (WP_138323732.1, 242 aa)
- MqnD, 1,4-dihydroxy-6-naphtoate synthase (COG2107; EC 4.1.-.-): FE773_RS08725 (WP_138323838.1, 300 aa)
Not found in this genome: MenF (COG1169), MenD (COG1165), MenC (COG1441), MenB (COG0447), MenA (COG1575), Add (COG1816)

Pathway or system: Menaquinone biosynthesis.
